MapMan bin: Photosynthesis > calvin cycle > fructose 1,6-bisphosphate aldolase
Species: Marchantia polymorpha
Database: MapMan bin assignment (MapMan store resource 538)
Identifier: 1.2.5
Parent bin: Photosynthesis > calvin cycle

Genes assigned to this bin (2):
- mapoly0052s0049
- mapoly0053s0082
